Iron-sulfur cluster biosynthesis in Natranaerobius trueperi

Class: Cofactor biosynthesis. Proteins placed by automatic annotation (unreviewed entries).

Member: cysteine desulfurase (EC 2.8.1.7). Genes: nifS (CDO51_12050, A0A226BXF3)
  (sulfur carrier)-H + L-cysteine = (sulfur carrier)-SH + L-alanine [RHEA:43892]
